Organism: Homo sapiens

Predicted complexes listed under this subunit:
- [this subunit], SYT12 [hu.MAP3]

Subunit: MFAP3